Alpha-ribazole biosynthesis in Solidesulfovibrio fructosivorans JJ]

Class: Nucleoside biosynthesis. Proteins placed by automatic annotation (unreviewed entries).

Sub-pathway: alpha-ribazole from 5,6-dimethylbenzimidazole
Step 1 of 2: nicotinate-nucleotide--dimethylbenzimidazole phosphoribosyltransferase (EC 2.4.2.21). Genes: cobT (DesfrDRAFT_2356, E1JXK7)
  5,6-dimethylbenzimidazole + nicotinate beta-D-ribonucleotide = alpha-ribazole 5'-phosphate + nicotinate + H(+) [RHEA:11196]
